Organism: Avicennia marina
Source: MapMan bin assignment (PLAZA 5.0)

Genes assigned to this bin (5):
MSTRG.13429, MSTRG.16522, MSTRG.25388, MSTRG.724, MSTRG.7781

MapMan bin: Vesicle trafficking > ER export trafficking > protein cargo receptor activities > P24 GPI-anchor protein cargo receptor complex > component p24-delta
Identifier: 22.1.2.1.2
Parent bin: Vesicle trafficking > ER export trafficking > protein cargo receptor activities > P24 GPI-anchor protein cargo receptor complex
